Phytoene biosynthesis in Ascodesmis nigricans

Class: Carotenoid biosynthesis. Proteins placed by automatic annotation (unreviewed entries).

Sub-pathway: all-trans-phytoene from geranylgeranyl diphosphate
Step 1 of 1: 15-cis-phytoene synthase (EC 2.5.1.32); lycopene beta-cyclase (EC 5.5.1.19). Genes: EX30DRAFT_322603 (A0A4S2MS76)
  2 (2E,6E,10E)-geranylgeranyl diphosphate = 15-cis-phytoene + 2 diphosphate [RHEA:34475]
  all-trans-lycopene = gamma-carotene [RHEA:32219]
  gamma-carotene = all-trans-beta-carotene [RHEA:32239]
